Methionine Metabolism in Campylobacter cuniculorum DSM 23162 LMG 24588
Subsystem of EMBL GEMs Campylobacter cuniculorum DSM 23162 LMG 24588, a genome-scale metabolic model of Campylobacter cuniculorum DSM 23162 LMG 24588. It holds 18 reactions and 10 genes.
The model file names no subsystems; reactions are grouped by the subsystem or pathway that their identifiers have in BiGG, VMH, KEGG or MetaCyc, so a group may be only a fragment of its pathway.

1. Homoserine O trans acetylase (HSERTA), EC 2.3.1.31
   Acetyl-CoA + L-Homoserine ⇌ Coenzyme A + O Acetyl L homoserine  (cytosol)
   Genes: WP_027304944.1 or WP_035175583.1

2. O acetylhomoserine  thiol  lyase (AHSERL2), EC 2.5.1.49
   Hydrogen sulfide + O Acetyl L homoserine → Acetate + H+ + L-Homocysteine  (cytosol)
   Genes: WP_035175583.1

3. Cystathionine beta synthase (CYSTS), EC 4.2.1.22
   L-Homocysteine + L-Serine → L-Cystathionine + H2O  (cytosol)
   Genes: WP_027305417.1

4. Cystathionine g lyase (CYSTGL), EC 4.4.1.1
   L-Cystathionine + H2O → 2-Oxobutanoate + L-Cysteine + Ammonium  (cytosol)
   Genes: WP_027305416.1

5. O-succinylhomoserine lyase (L-cysteine) (SHSL1), EC 2.5.1.48
   L-Cysteine + O-Succinyl-L-homoserine → L-Cystathionine + H+ + Succinate  (cytosol)
   Genes: WP_035175583.1

6. Homocysteine S-methyltransferase (HCYSMT), EC 2.1.1.10
   S-Adenosyl-L-methionine + L-Homocysteine → S-Adenosyl-L-homocysteine + H+ + L-Methionine  (cytosol)

7. S-adenosylhomocysteine nucleosidase (AHCYSNS), EC 3.2.2.9
   S-Adenosyl-L-homocysteine + H2O → Adenine + S-Ribosyl-L-homocysteine  (cytosol)
   Genes: WP_027305959.1

8. S-ribosylhomocysteine cleavage enzyme (RHCCE), EC 4.4.1.21
   S-Ribosyl-L-homocysteine → 4,5-dihydroxy-2,3-pentanedione + L-Homocysteine  (cytosol)
   Genes: WP_027305274.1

9. 4,5-dihydroxy-2,3-pentanedione cyclization (spontaneous) (DHPTDCs)
   4,5-dihydroxy-2,3-pentanedione → H2O + 4-hydroxy-5-methyl-3(2H)-furanone  (cytosol)
   Genes: none (spontaneous)

10. Methionine synthase (METS), EC 2.1.1.13
   5-Methyltetrahydrofolate + L-Homocysteine → H+ + L-Methionine + 5,6,7,8-Tetrahydrofolate  (cytosol)
   Genes: WP_027305275.1

11. Methionine adenosyltransferase (METAT), EC 2.5.1.6
   ATP + H2O + L-Methionine → S-Adenosyl-L-methionine + Phosphate + Diphosphate  (cytosol)
   Genes: WP_027305455.1

12. Methionine oxidation (spontaneous) (METOX1s)
   Hydrogen peroxide + L-Methionine → H2O + L-Methionine Sulfoxide  (cytosol)
   Genes: none (spontaneous)

13. L-methionine-S-oxide reductase (METSOXR1), EC 1.8.4.14
   L-Methionine Sulfoxide + Reduced thioredoxin → H2O + L-Methionine + Oxidized thioredoxin  (cytosol)
   Genes: WP_084483656.1

14. Methionine oxidation 2 (spontaneous) (METOX2s)
   Hydrogen peroxide + L-Methionine → H2O + L-methionine-R-sulfoxide  (cytosol)
   Genes: none (spontaneous)

15. L-methionine-R-sulfoxide reductase (METSOXR2), EC 1.8.4.14
   L-methionine-R-sulfoxide + Reduced thioredoxin → H2O + L-Methionine + Oxidized thioredoxin  (cytosol)
   Genes: WP_027306174.1 or WP_084483656.1

16. METS (METS_1), EC 2.1.1.13
   5-Methyltetrahydrofolate + L-Homocysteine → L-Methionine + 5,6,7,8-Tetrahydrofolate  (cytosol)
   Genes: WP_027305275.1

17. Homoserine O-succinyltransferase (HSST), EC 2.3.1.46
   L-Homoserine + Succinyl-CoA → Coenzyme A + O-Succinyl-L-homoserine  (cytosol)
   Genes: WP_027304944.1

18. O-succinylhomoserine lyase (H2S) (SHSL2r), EC 2.5.1.48
   Hydrogen sulfide + O-Succinyl-L-homoserine → H+ + L-Homocysteine + Succinate  (cytosol)
   Genes: WP_035175583.1